Cell cycle organisation > mitosis and meiosis > sister chromatid separation > meiosis II spindle orientation
Carica papaya, MapMan bin assignment (PLAZA 5.0)

Identifier: 13.3.4.6
Parent bin: Cell cycle organisation > mitosis and meiosis > sister chromatid separation
Child terms with annotated genes: Cell cycle organisation > mitosis and meiosis > sister chromatid separation > meiosis II spindle orientation > regulatory protein (JASON) (1)

Cell cycle organisation > mitosis and meiosis > sister chromatid separation > meiosis II spindle orientation > regulatory protein (JASON) (1):
- Cpa.g.sc50.118
